Organism: Mus musculus (translated from human by orthology)
Evidence: text mining, prediction, high-throughput screens or automatic expansion of pathway diagrams; not curated as such by hand

Text-mined or predicted regulation:
- Transcription factors without a cited paper, each regulates transcription of [this gene product]: Batf, Nfyb [ENCODE-proximal]; Cebpa, E2f4, Ets1, Fos, Hnf4a, Tfap2c, Vdr [PAZAR, DoRothEA confidence D]; Irf3 [ARACNe-GTEx, ReMap, DoRothEA confidence C]; Spi1 [ARACNe-GTEx, ENCODE-proximal, PAZAR, DoRothEA confidence D]

Target: Cnpy3
Identifier: Q9DAU1
Protein name: Protein canopy homolog 3